One subsystem of Path2Models BMID000000142606, a genome-scale metabolic model of Candidatus Nitrosopumilus sp. AR2: 17 reactions and 11 genes.
The model assigns no subsystems; reactions are grouped by the KEGG pathway of their KEGG reaction, so a group may be only a fragment of its pathway. Arrows are two-way because the pipeline did not curate directions.

1. UDP-glucose 4-epimerase, EC 5.1.3.2
   UDP-D-glucose(2-) <=> UDP-alpha-D-galactose  (intracellular)
   Genes: NSED_RS08560 [NSED_08510]

2. UDP-glucose:alpha-D-galactose-1-phosphate uridylyltransferase, EC 2.7.7.12
   alpha-D-galactose 1-phosphate(2-) + UDP-D-glucose(2-) <=> alpha-D-glucose 1-phosphate(2-) + UDP-alpha-D-galactose  (intracellular)
   Genes: NSED_RS02775 [NSED_02710]

3. alpha-D-Glucose 1-phosphate 1,6-phosphomutase, EC 5.4.2.10, 5.4.2.2, 5.4.2.5, 5.4.2.6, 5.4.2.8
   alpha-D-glucose 6-phosphate(2-) <=> alpha-D-glucose 1-phosphate(2-)  (intracellular)
   Genes: glmM [NSED_00945]

4. CTP:alpha-D-glucose-1-phosphate cytidylyltransferase, EC 2.7.7.33
   H(+) + diphosphate(3-) + CDP-D-glucose(2-) <=> H(+) + CTP(3-) + alpha-D-glucose 1-phosphate(2-)  (intracellular)
   Genes: rfbF [NSED_09955]

5. UTP:alpha-D-galactose-1-phosphate uridylyltransferase, EC 2.7.7.10
   H(+) + diphosphate(3-) + UDP-alpha-D-galactose <=> H(+) + UTP (3-) + alpha-D-galactose 1-phosphate(2-)  (intracellular)
   Genes: NSED_RS02775 [NSED_02710]

6. UDP-N-acetyl-D-glucosamine 2-epimerase, EC 3.2.1.-, 3.2.1.183, 5.1.3.14
   H2O + UDP-N-acetyl-alpha-D-glucosamine(2-) <=> H(+) + UDP + N-acetyl-alpha-D-mannosamine  (intracellular)
   Genes: wecB [NSED_00295] or wecB [NSED_08590]

7. acetyl-CoA:D-glucosamine-6-phosphate N-acetyltransferase, EC 2.3.1.4
   H(+) + CoA + N-acetyl-D-glucosamine 6-phosphate <=> acetyl-CoA(4-) + 2-ammonio-2-deoxy-D-glucopyranose 6-phosphate(1-)  (intracellular)
   Genes: NSED_RS02785 [NSED_02720]

8. L-glutamine:D-fructose-6-phosphate isomerase (deaminating), EC 2.6.1.16
   L-glutamine zwitterion + beta-D-fructofuranose 6-phosphate(2-) <=> 2-ammonio-2-deoxy-D-glucopyranose 6-phosphate(1-) + L-glutamate  (intracellular)
   Genes: glmS [NSED_01560] or NSED_RS09545 [NSED_09520]

9. D-glucosamine-6-phosphate aminohydrolase (ketol isomerizing), EC 3.5.99.6
   H2O + 2-ammonio-2-deoxy-D-glucopyranose 6-phosphate(1-) <=> NH4(+) + beta-D-fructofuranose 6-phosphate(2-)  (intracellular)
   Genes: NSED_RS09545 [NSED_09520] or glmS [NSED_01560]

10. alpha-D-Glucose 6-phosphate ketol-isomerase, EC 5.3.1.9
   beta-D-fructofuranose 6-phosphate(2-) <=> alpha-D-glucose 6-phosphate(2-)  (intracellular)
   Genes: NSED_RS00500 [NSED_00490]

11. ATP:D-fructose 6-phosphotransferase, EC 2.7.1.1, 2.7.1.4
   H(+) + ADP + beta-D-fructofuranose 6-phosphate(2-) <=> beta-D-fructofuranose + ATP  (intracellular)
   Genes: NSED_RS00635 [NSED_00625]

12. D-mannose-6-phosphate aldose-ketose-isomerase, EC 5.3.1.8
   beta-D-fructofuranose 6-phosphate(2-) <=> D-mannopyranose 6-phosphate(2-)  (intracellular)
   Genes: NSED_RS00500 [NSED_00490]

13. D-mannose 6-phosphate 1,6-phosphomutase, EC 5.4.2.8
   alpha-D-mannose 1-phosphate(2-) <=> D-mannopyranose 6-phosphate(2-)  (intracellular)
   Genes: glmM [NSED_00945]

14. N-Acetyl-D-glucosamine-6-phosphate amidohydrolase, EC 3.5.1.25
   H2O + N-acetyl-D-glucosamine 6-phosphate <=> acetate + 2-ammonio-2-deoxy-D-glucopyranose 6-phosphate(1-)  (intracellular)
   Genes: NSED_RS02785 [NSED_02720]

15. UDP-N-acetyl-D-glucosamine 2-epimerase, EC 5.1.3.14
   UDP-N-acetyl-alpha-D-glucosamine(2-) <=> UDP-N-acetyl-alpha-D-mannosamine  (intracellular)
   Genes: wecB [NSED_00295] or wecB [NSED_08590]

16. GTP:alpha-D-mannose-1-phosphate guanylyltransferase, EC 2.7.7.13
   H(+) + GTP + alpha-D-mannose 1-phosphate(2-) <=> diphosphate(3-) + GDP-alpha-D-mannose  (intracellular)
   Genes: NSED_RS02790 [NSED_02725]

17. GDP:D-mannose-1-phosphate guanylyltransferase, EC 2.7.7.22
   H(+) + GDP-alpha-D-mannose + phosphate <=> H(+) + GDP(2-) + alpha-D-mannose 1-phosphate(2-)  (intracellular)
   Genes: NSED_RS02790 [NSED_02725]

Subsystem: Amino sugar and nucleotide sugar metabolism